tRNA modification in Lautropia mirabilis NCTC12852

Genome GCF_900637555.1 (Betaproteobacteria); 35 of 67 orthologous groups present.

- DusA, tRNA-dihydrouridine synthase (COG0042; EC 1.3.1.91): EL249_RS08705 (WP_005673059.1, 382 aa), EL249_RS12335 (WP_005671891.1, 358 aa)
  (1) 5,6-dihydrouridine(20) in tRNA + NADP(+) = uridine(20) in tRNA + NADPH + H(+). (2) 5,6-dihydrouridine(20) in tRNA + NAD(+) = uridine(20) in tRNA + NADH + H(+)
- MiaA, tRNA A37 N6-isopentenylltransferase MiaA (COG0324; EC 2.5.1.75): EL249_RS05425 (WP_005673842.1, 315 aa)
  adenosine(37) in tRNA + dimethylallyl diphosphate = N(6)-dimethylallyladenosine(37) in tRNA + diphosphate
- MiaB, tRNA A37 methylthiotransferase MiaB (COG0621; EC 2.8.4.3): EL249_RS09230 (WP_005672924.1, 497 aa), EL249_RS12175 (WP_005671939.1, 473 aa)
  N(6)-dimethylallyladenosine(37) in tRNA + (sulfur carrier)-SH + AH2 + 2 S-adenosyl-L-methionine = 2-methylsulfanyl-N(6)-dimethylallyladenosine(37) in tRNA + (sulfur carrier)-H + 5'-deoxyadenosine + L-methionine + A + S-adenosyl-L-homocysteine + 2 H(+)
- TsaB, tRNA A37 threonylcarbamoyladenosine modification protein TsaB (COG1214): EL249_RS09295 (WP_005672903.1, 311 aa)
- TsaC, tRNA A37 threonylcarbamoyladenosine synthetase subunit TsaC/SUA5/YrdC (COG0009; EC 2.7.7.87): EL249_RS07765 (WP_005673291.1, 206 aa), EL249_RS11810 (WP_040530450.1, 340 aa)
  L-threonine + hydrogencarbonate + ATP = L-threonylcarbamoyladenylate + diphosphate + H2O
- TsaD, tRNA A37 threonylcarbamoyltransferase TsaD (COG0533; EC 2.3.1.234): EL249_RS05510 (WP_005673821.1, 369 aa)
  L-threonylcarbamoyladenylate + adenosine(37) in tRNA = N(6)-L-threonylcarbamoyladenosine(37) in tRNA + AMP + H(+)
- TcdA, tRNA A37 threonylcarbamoyladenosine dehydratase (COG1179): EL249_RS05770 (WP_005673758.1, 303 aa)
- TrmB, tRNA G46 N7-methylase TrmB (COG0220; EC 2.1.1.33): EL249_RS12615 (WP_005671783.1, 249 aa)
  guanosine(46) in tRNA + S-adenosyl-L-methionine = N(7)-methylguanosine(46) in tRNA + S-adenosyl-L-homocysteine
- TrmD, tRNA G37 N-methylase TrmD (COG0336; EC 2.1.1.228): EL249_RS06405 (WP_005673615.1, 248 aa)
  guanosine(37) in tRNA + S-adenosyl-L-methionine = N(1)-methylguanosine(37) in tRNA + S-adenosyl-L-homocysteine + H(+)
- MnmA, tRNA U34 2-thiouridine synthase MnmA/TrmU, contains the PP-loop ATPase domain (COG0482; EC 2.8.1.13): EL249_RS05045 (WP_005673945.1, 393 aa)
  S-sulfanyl-L-cysteinyl-[protein] + uridine(34) in tRNA + AH2 + ATP = 2-thiouridine(34) in tRNA + L-cysteinyl-[protein] + A + AMP + diphosphate + H(+)
- MnmE, tRNA U34 5-carboxymethylaminomethyl modifying GTPase MnmE/TrmE (COG0486): EL249_RS02655 (WP_005674513.1, 518 aa)
- MnmG, tRNA U34 5-carboxymethylaminomethyl modifying enzyme MnmG/GidA (COG0445): EL249_RS03045 (WP_005674416.1, 680 aa)
- PcnB, tRNA nucleotidyltransferase/poly(A) polymerase (COG0617; EC 2.7.7.72): EL249_RS01705 (WP_005674750.1, 469 aa), EL249_RS05280 (WP_232002041.1, 484 aa)
  a tRNA precursor + 2 CTP + ATP = a tRNA with a 3' CCA end + 3 diphosphate
- QueA, S-adenosylmethionine:tRNA-ribosyltransferase-isomerase (queuine synthetase) (COG0809; EC 2.4.99.17): EL249_RS05095 (WP_005673930.1, 351 aa)
  7-aminomethyl-7-carbaguanosine(34) in tRNA + S-adenosyl-L-methionine = epoxyqueuosine(34) in tRNA + adenine + L-methionine + 2 H(+)
- QueC, 7-cyano-7-deazaguanine synthase (queuosine biosynthesis) (COG0603; EC 6.3.4.20): EL249_RS01710 (WP_005674749.1, 228 aa)
  7-carboxy-7-carbaguanine + NH4(+) + 2 ATP = 7-cyano-7-carbaguanine + 2 AMP + 2 diphosphate + 2 H(+)
- QueD, 6-pyruvoyl-tetrahydropterin synthase (COG0720; EC 4.1.2.50): EL249_RS01715 (WP_005674747.1, 140 aa)
  7,8-dihydroneopterin 3'-triphosphate + H2O = 6-carboxy-5,6,7,8-tetrahydropterin + triphosphate + acetaldehyde + 2 H(+)
- QueE, 7-carboxy-7-deazaguanine synthase NrdG/QueE (COG0602; EC:4.3.99.3): EL249_RS01720 (WP_005674746.1, 244 aa), EL249_RS02775 (WP_005674482.1, 175 aa)
  6-carboxy-5,6,7,8-tetrahydropterin + H(+) = 7-carboxy-7-carbaguanine + NH4(+)
- QueFC, NADPH-dependent 7-cyano-7-deazaguanine reductase QueF, C-terminal domain (COG0780; EC 1.7.1.13): EL249_RS02190 (WP_005674623.1, 156 aa)
  7-aminomethyl-7-carbaguanine + 2 NADP(+) = 7-cyano-7-carbaguanine + 2 NADPH + 3 H(+)
- SelU, tRNA 2-selenouridine synthase SelU, contains rhodanese domain (COG2603; EC 2.5.1.-): EL249_RS05405 (WP_005673849.1, 353 aa)
- SpoU, tRNA G18 (ribose-2'-O)-methylase SpoU (COG0566; EC 2.1.1.34): EL249_RS10060 (WP_005672663.1, 247 aa), EL249_RS13570 (WP_005673130.1, 328 aa)
  guanosine(18) in tRNA + S-adenosyl-L-methionine = 2'-O-methylguanosine(18) in tRNA + S-adenosyl-L-homocysteine + H(+)
- TadA, tRNA(Arg) A34 adenosine deaminase TadA (COG0590; EC 3.5.4.33): EL249_RS09700 (WP_232002079.1, 183 aa)
  adenosine(34) in tRNA + H2O + H(+) = inosine(34) in tRNA + NH4(+)
- RluF, tRNA(Tyr)-35 pseudouridylate synthase RluF (COG1187): EL249_RS04520 (WP_005674073.1, 193 aa), EL249_RS06960 (WP_005673493.1, 918 aa)
- Tgt, Queuine/archaeosine tRNA-ribosyltransferase (COG0343; EC 2.4.2.29): EL249_RS05090 (WP_005673931.1, 377 aa)
  7-aminomethyl-7-carbaguanine + guanosine(34) in tRNA = 7-aminomethyl-7-carbaguanosine(34) in tRNA + guanine
- TilS, tRNA(Ile)-lysidine synthase TilS/MesJ or tRNA-C32 2-thiocytidine synthase TtcA (COG0037; EC 6.3.4.19;EC 2.8.1.-): EL249_RS10320 (WP_005672577.1, 476 aa)
  cytidine(34) in tRNA(Ile2) + L-lysine + ATP = lysidine(34) in tRNA(Ile2) + AMP + diphosphate + H(+)
- Trm4, tRNA-C34 or C48 C5-methylase Trm4/Trm9 (COG0144; EC:2.1.1.229;EC 2.1.1.-): EL249_RS02525 (WP_005674543.1, 491 aa), EL249_RS11260 (WP_005672270.1, 476 aa)
  5-(carboxymethyl)uridine(34) in tRNA + S-adenosyl-L-methionine = 5-(2-methoxy-2-oxoethyl)uridine(34) in tRNA + S-adenosyl-L-homocysteine
- Trm7, tRNA-C32/G34 (ribose-2'-O)-methylase Trm7 (COG0293; EC 2.1.1.205): EL249_RS06540 (WP_005673585.1, 239 aa)
  cytidine(32)/guanosine(34) in tRNA + 2 S-adenosyl-L-methionine = 2'-O-methylcytidine(32)/2'-O-methylguanosine(34) in tRNA + 2 S-adenosyl-L-homocysteine + 2 H(+)
- TrmA, tRNA/tmRNA/rRNA uracil-C5-methylase, TrmA/RlmC/RlmD family (COG2265; EC 2.1.1.35;EC 2.1.1.189;EC 2.1.1.190): EL249_RS08735 (WP_005673053.1, 473 aa), EL249_RS11295 (WP_197721585.1, 417 aa)
  uridine(54) in tRNA + S-adenosyl-L-methionine = 5-methyluridine(54) in tRNA + S-adenosyl-L-homocysteine + H(+); uridine(747) in 23S rRNA + S-adenosyl-L-methionine = 5-methyluridine(747) in 23S rRNA + S-adenosyl-L-homocysteine + H(+); uridine(1939) in 23S rRNA + S-adenosyl-L-methionine = 5-methyluridine(1939) in 23S rRNA + S-adenosyl-L-homocysteine + H(+)
- TrmJ, tRNA-C32,U32 (ribose-2'-O)-methylase TrmJ or a related methyltransferase (COG0565; EC 2.1.1.200): EL249_RS10350 (WP_169311656.1, 309 aa)
  (1) cytidine(32) in tRNA + S-adenosyl-L-methionine = 2'-O-methylcytidine(32) in tRNA + S-adenosyl-L-homocysteine + H(+). (2) uridine(32) in tRNA + S-adenosyl-L-methionine = 2'-O-methyluridine(32) in tRNA + S-adenosyl-L-homocysteine + H(+)
- CmoM, tRNA-U34 5-carboxymethoxyuridine methylase CmoM (COG2227; EC:2.1.1.-): EL249_RS02250 (WP_005674609.1, 202 aa), EL249_RS05960 (WP_005673712.1, 256 aa), EL249_RS06125 (WP_005673676.1, 253 aa), EL249_RS07780 (WP_050782056.1, 189 aa), EL249_RS08900 (WP_005673011.1, 294 aa), EL249_RS10250 (WP_005672601.1, 263 aa)
- TapT, tRNA-U47 aminocarboxypropyltransferase TapT (COG1187; EC:2.5.1.25): EL249_RS04520 (WP_005674073.1, 193 aa), EL249_RS06960 (WP_005673493.1, 918 aa)
  a uridine in tRNA + S-adenosyl-L-methionine = a 3-[(3S)-3-amino-3-carboxypropyl]uridine in tRNA + S-methyl-5'-thioadenosine + H(+)
- TrmL, tRNA(Leu) C34 or U34 (ribose-2'-O)-methylase TrmL, contains SPOUT domain (COG0219; EC 2.1.1.207): EL249_RS01375 (WP_005674831.1, 183 aa)
  (1) cytidine(34) in tRNA + S-adenosyl-L-methionine = 2'-O-methylcytidine(34) in tRNA + S-adenosyl-L-homocysteine + H(+). (2) 5-carboxymethylaminomethyluridine(34) in tRNA(Leu) + S-adenosyl-L-methionine = 5-carboxymethylaminomethyl-2'-O-methyluridine(34) in tRNA(Leu) + S-adenosyl-L-homocysteine + H(+)
- TrmR, tRNA 5-hydroxyU34 O-methylase TrmR/YrrM (COG4122; EC 2.1.1.-): EL249_RS12215 (WP_005671928.1, 204 aa)
- Trm14, tRNA-G6 N2-methylase Trm14 (COG0116; EC 2.1.1.256): EL249_RS11490 (WP_005672191.1, 424 aa)
  guanosine(6) in tRNA + S-adenosyl-L-methionine = N(2)-methylguanosine(6) in tRNA + S-adenosyl-L-homocysteine + H(+)
- TruA, tRNA-U38,U39,U40 pseudouridine synthase TruA (COG0101; EC 5.4.99.12): EL249_RS07620 (WP_005673321.1, 307 aa)
  uridine(38/39/40) in tRNA = pseudouridine(38/39/40) in tRNA
- TruB, tRNA-U55 pseudouridine synthase TruB (COG0130; EC 5.4.99.25): EL249_RS06985 (WP_005673482.1, 313 aa)
  uridine(55) in tRNA = pseudouridine(55) in tRNA
Not found in this genome: MiaE (COG4445), TsaE (COG0802), Bud32 (COG3642), Pcc1 (COG2892), Trm11 (COG1041), MnmC (COG4121), QueG (COG1600), CCA1 (COG1746), Cgi121 (COG1617), Gcd14 (COG2519), Pus10 (COG1258), SEN2 (COG1676), Tan1 (COG1818), Thg1 (COG4021), TiaS (COG1571), TmcA (COG1444), TmcAL (COG1323), Trl1 (COG5324), Trm5 (COG2520), TrmFO (COG1206), Dcm (COG0270), CmoB (COG0500), TrmK (COG2384), TrmN6 (COG4123), TrmO (COG1720), TrmY (COG1901), Trm1 (COG1867), Trm10 (COG2419), TruD (COG0585), Tyw1 (COG0731), Tyw3 (COG1590),  (COG2117)
